Phosphatidylinositol signaling pathway in Nothobranchius furzeri

Class: Signal transduction. Proteins placed by automatic annotation (unreviewed entries).

Member. Genes: INPP4B (A0A1A8UCI6)
  1D-myo-inositol 3,4-bisphosphate + H2O = 1D-myo-inositol 3-phosphate + phosphate [RHEA:43388]
Member. Genes: INPP4A (A0A1A8U202)
  1D-myo-inositol 3,4-bisphosphate + H2O = 1D-myo-inositol 3-phosphate + phosphate [RHEA:43388]
  1D-myo-inositol 1,3,4-trisphosphate + H2O = 1D-myo-inositol 1,3-bisphosphate + phosphate [RHEA:43392]
Member. Genes: INPP4A (A0A8C6PHI9)
  1D-myo-inositol 1,3,4-trisphosphate + H2O = 1D-myo-inositol 1,3-bisphosphate + phosphate [RHEA:43392]
  1D-myo-inositol 3,4-bisphosphate + H2O = 1D-myo-inositol 3-phosphate + phosphate [RHEA:43388]
